AMP biosynthesis via de novo pathway in Chryseobacterium piscium

Class: Purine metabolism. Proteins placed by automatic annotation (unreviewed entries).

Sub-pathway: AMP from IMP
Step 1 of 2: adenylosuccinate synthase (EC 6.3.4.4). Genes: purA (DRF62_13275, A0A3D9BIZ6), purA (DRF62_05510, A0A3D9BQS3)
  IMP + L-aspartate + GTP = N(6)-(1,2-dicarboxyethyl)-AMP + GDP + phosphate + 2 H(+) [RHEA:15753]
Step 2 of 2: adenylosuccinate lyase (EC 4.3.2.2). Genes: DRF62_13680 (A0A3D9BIY3)
  (2S)-2-[5-amino-1-(5-phospho-beta-D-ribosyl)imidazole-4-carboxamido]succinate = 5-amino-1-(5-phospho-beta-D-ribosyl)imidazole-4-carboxamide + fumarate [RHEA:23920]
  N(6)-(1,2-dicarboxyethyl)-AMP = fumarate + AMP [RHEA:16853]
